Pathway: Peptidoglycan biosynthesis - Ignavibacterium album
KEGG pathway ial00550
Organism: Ignavibacterium album (Prokaryotes > Bacteria > Ignavibacteriota > Ignavibacterium)
Projected from a reference pathway through KEGG orthologs, so not all of it need apply to this organism.
Class: Metabolism > Glycan biosynthesis and metabolism

[Reactions]
UDP-N-acetyl-alpha-D-glucosamine => UDP-N-acetyl-3-(1-carboxyvinyl)-D-glucosamine. Phosphoenolpyruvate + UDP-N-acetyl-alpha-D-glucosamine <=> UDP-N-acetyl-3-(1-carboxyvinyl)-D-glucosamine + Orthophosphate (R00660, EC 2.5.1.7). Catalysed by UDP-N-acetylglucosamine 1-carboxyvinyltransferase: murA (IALB_1704).
UDP-N-acetyl-3-(1-carboxyvinyl)-D-glucosamine => UDP-N-acetylmuramate. UDP-N-acetylmuramate + NAD+ <=> UDP-N-acetyl-3-(1-carboxyvinyl)-D-glucosamine + NADH + H+ (R03191, EC 1.3.1.98). Catalysed by UDP-N-acetylmuramate dehydrogenase: murB (IALB_1334).
UDP-N-acetylmuramate => UDP-N-acetylmuramoyl-L-alanine. ATP + UDP-N-acetylmuramate + L-Alanine <=> ADP + Orthophosphate + UDP-N-acetylmuramoyl-L-alanine (R03193, EC 6.3.2.8). Catalysed by UDP-N-acetylmuramate--alanine ligase: murC (IALB_2203).
UDP-N-acetylmuramoyl-L-alanine => UDP-N-acetylmuramoyl-L-alanyl-D-glutamate. ATP + UDP-N-acetylmuramoyl-L-alanine + D-Glutamate <=> ADP + Orthophosphate + UDP-N-acetylmuramoyl-L-alanyl-D-glutamate (R02783, EC 6.3.2.9). Catalysed by UDP-N-acetylmuramoylalanine--D-glutamate ligase: murD (IALB_2208).
UDP-N-acetylmuramoyl-L-alanyl-gamma-D-glutamyl-L-lysine + D-Alanyl-D-alanine => UDPMurNAc(oyl-L-Ala-D-gamma-Glu-L-Lys-D-Ala-D-Ala). ATP + UDP-N-acetylmuramoyl-L-alanyl-gamma-D-glutamyl-L-lysine + D-Alanyl-D-alanine <=> ADP + Orthophosphate + UDPMurNAc(oyl-L-Ala-D-gamma-Glu-L-Lys-D-Ala-D-Ala) (R04573, EC 6.3.2.10). Catalysed by UDP-N-acetylmuramoyl-tripeptide--D-alanyl-D-alanine ligase: murF (IALB_2210).
UDPMurNAc(oyl-L-Ala-D-gamma-Glu-L-Lys-D-Ala-D-Ala) + di-trans,poly-cis-Undecaprenyl phosphate => MurAc(oyl-L-Ala-D-gamma-Glu-L-Lys-D-Ala-D-Ala)-diphospho-undecaprenol. UDPMurNAc(oyl-L-Ala-D-gamma-Glu-L-Lys-D-Ala-D-Ala) + di-trans,poly-cis-Undecaprenyl phosphate <=> UMP + MurAc(oyl-L-Ala-D-gamma-Glu-L-Lys-D-Ala-D-Ala)-diphospho-undecaprenol (R05629, EC 2.7.8.13). Catalysed by phospho-N-acetylmuramoyl-pentapeptide-transferase: mraY (IALB_2209).
UDP-N-acetylmuramoyl-L-alanyl-D-glutamate => UDP-N-acetylmuramoyl-L-alanyl-gamma-D-glutamyl-meso-2,6-diaminopimelate. ATP + UDP-N-acetylmuramoyl-L-alanyl-D-glutamate + meso-2,6-Diaminoheptanedioate <=> ADP + Orthophosphate + UDP-N-acetylmuramoyl-L-alanyl-gamma-D-glutamyl-meso-2,6-diaminopimelate (R02788, EC 6.3.2.13). Catalysed by UDP-N-acetylmuramoyl-L-alanyl-D-glutamate--2,6-diaminopimelate ligase: murE (IALB_2211).
UDP-N-acetylmuramoyl-L-alanyl-gamma-D-glutamyl-meso-2,6-diaminopimelate + D-Alanyl-D-alanine => UDP-N-acetylmuramoyl-L-alanyl-D-glutamyl-6-carboxy-L-lysyl-D-alanyl-D-alanine. ATP + UDP-N-acetylmuramoyl-L-alanyl-gamma-D-glutamyl-meso-2,6-diaminopimelate + D-Alanyl-D-alanine <=> ADP + Orthophosphate + UDP-N-acetylmuramoyl-L-alanyl-D-glutamyl-6-carboxy-L-lysyl-D-alanyl-D-alanine (R04617, EC 6.3.2.10). Catalysed by UDP-N-acetylmuramoyl-tripeptide--D-alanyl-D-alanine ligase: murF.
UDP-N-acetylmuramoyl-L-alanyl-D-glutamyl-6-carboxy-L-lysyl-D-alanyl-D-alanine + di-trans,poly-cis-Undecaprenyl phosphate => Undecaprenyl-diphospho-N-acetylmuramoyl-L-alanyl-D-glutamyl-meso-2,6-diaminopimeloyl-D-alanyl-D-alanine. UDP-N-acetylmuramoyl-L-alanyl-D-glutamyl-6-carboxy-L-lysyl-D-alanyl-D-alanine + di-trans,poly-cis-Undecaprenyl phosphate <=> UMP + Undecaprenyl-diphospho-N-acetylmuramoyl-L-alanyl-D-glutamyl-meso-2,6-diaminopimeloyl-D-alanyl-D-alanine (R05630, EC 2.7.8.13). Catalysed by phospho-N-acetylmuramoyl-pentapeptide-transferase: mraY.
UDP-N-acetyl-3-(1-carboxyvinyl)-D-glucosamine => UDP-N-acetylmuramate. UDP-N-acetylmuramate + NADP+ <=> UDP-N-acetyl-3-(1-carboxyvinyl)-D-glucosamine + NADPH + H+ (R03192, EC 1.3.1.98). Catalysed by UDP-N-acetylmuramate dehydrogenase: murB.
D-Alanine <=> D-Alanyl-D-alanine. ATP + 2 D-Alanine <=> ADP + Orthophosphate + D-Alanyl-D-alanine (R01150, EC 6.3.2.4). Catalysed by D-alanine-D-alanine ligase: ddl (IALB_0732), ddl (IALB_2306), ddl (IALB_3089), ddl (IALB_3090).
trans,trans-Farnesyl diphosphate => di-trans,poly-cis-Undecaprenyl diphosphate. trans,trans-Farnesyl diphosphate + 8 Isopentenyl diphosphate <=> di-trans,poly-cis-Undecaprenyl diphosphate + 8 Diphosphate (R06447, EC 2.5.1.31). Catalysed by undecaprenyl diphosphate synthase: uppS (IALB_0496).
di-trans,poly-cis-Undecaprenyl diphosphate => di-trans,poly-cis-Undecaprenyl phosphate. di-trans,poly-cis-Undecaprenyl diphosphate + H2O <=> di-trans,poly-cis-Undecaprenyl phosphate + Orthophosphate (R05627, EC 3.6.1.27). Catalysed by undecaprenyl-diphosphatase: bacA (IALB_0653).

[Other genes on the map]
mtgA (IALB_2779): Monofunctional biosynthetic peptidoglycan transglycosylase [K03814; EC 2.4.99.28]
mrcA (IALB_1165): Penicillin-binding protein 1A [K05366; EC 2.4.99.28, 3.4.16.4]
ftsW (IALB_2207): Cell division membrane protein FtsW [K03588; EC 2.4.99.28]
rodA (IALB_1848): Cell division membrane protein [K05837; EC 2.4.99.28]
mrdA (IALB_1849): Cell division protein [K05515; EC 3.4.16.4]
ftsI (IALB_2212): Cell division protein FtsI [K03587; EC 3.4.16.4]
dacB (IALB_1135): D-alanyl-D-alanine carboxypeptidase [K07259; EC 3.4.16.4, 3.4.21.-]
dacB (IALB_1560): D-alanyl-D-alanine carboxypeptidase [K07259; EC 3.4.16.4, 3.4.21.-]
dacB (IALB_2293): D-alanyl-D-alanine carboxypeptidase [K07259; EC 3.4.16.4, 3.4.21.-]
